One subsystem of Path2Models BMID000000141580, a genome-scale metabolic model of Debaryomyces hansenii (strain ATCC 36239 / CBS 767 / JCM 1990 / NBRC 0083 / IGC 2968): 18 reactions and 12 genes.
The model assigns no subsystems; reactions are grouped by the KEGG pathway of their KEGG reaction, so a group may be only a fragment of its pathway. Arrows are two-way because the pipeline did not curate directions.

1. 4-hydroxy-3-polyprenylbenzoate carboxy-lyase, EC 4.1.1.-
   H(+) + 4-Hydroxy-3-polyprenylbenzoate <=> CO(2) + 2-Polyprenylphenol  (intracellular)
   Genes: DEHA2G00682g

2. 3-octaprenyl-4-hydroxybenzoate carboxy-lyase, EC 4.1.1.-
   H(+) + 4-hydroxy-3-octaprenylbenzoate <=> CO(2) + 2-octaprenylphenol  (intracellular)
   Genes: DEHA2G00682g

3. 4-Hydroxyphenylpyruvate:oxygen oxidoreductase (hydroxylating,decarboxylating), EC 1.13.11.27
   CO(2) + homogentisate <=> 3-(4-hydroxyphenyl)pyruvate + dioxygen  (intracellular)
   Genes: DEHA2F01892g

4. L-tyrosine:2-oxoglutarate aminotransferase, EC 2.6.1.1, 2.6.1.5, 2.6.1.57, 2.6.1.9
   2-oxoglutarate + L-tyrosine zwitterion <=> 3-(4-hydroxyphenyl)pyruvate + L-glutamate  (intracellular)
   Genes: ARO8 or AAT22 or AAT1 or AAT21 or HIS5

5. R08773, EC 1.14.13.-
   H2O + 2-Polyprenyl-6-methoxy-1,4-benzoquinone <=> dioxygen + 2-Polyprenyl-6-methoxyphenol  (intracellular)
   Genes: COQ6

6. R04982, EC 1.14.13.-
   H2O + 2-hexaprenyl-6-methoxy-1,4-benzoquinone <=> dioxygen + 2-hexaprenyl-6-methoxyphenol  (intracellular)
   Genes: COQ6

7. R08775, EC 1.14.13.-
   H2O + NADP(+) + 2-Polyprenyl-3-methyl-5-hydroxy-6-methoxy-1,4-benzoquinone <=> H(+) + dioxygen + NADPH + 2-Polyprenyl-3-methyl-6-methoxy-1,4-benzoquinone  (intracellular)
   Genes: DEHA2E15114g

8. R08774, EC 2.1.1.201
   S-adenosyl-L-homocysteine + 2-Polyprenyl-3-methyl-6-methoxy-1,4-benzoquinone <=> S-adenosyl-L-methionine + 2-Polyprenyl-6-methoxy-1,4-benzoquinone  (intracellular)
   Genes: COQ5

9. S-adenosyl-L-methionine:3-Polyprenyl-4,5-dihydroxylate 5-O-methyltransferase, EC 2.1.1.114
   S-adenosyl-L-homocysteine + 3-Polyprenyl-4-hydroxy-5-methoxybenzoate <=> S-adenosyl-L-methionine + 3-Polyprenyl-4,5-dihydroxybenzoate  (intracellular)
   Genes: COQ3

10. S-adenosyl-L-methionine:3-hexaprenyl-4,5-dihydroxylate O-methyltransferase, EC 2.1.1.114
   H(+) + S-adenosyl-L-homocysteine + 3-all-trans-hexaprenyl-4-hydroxy-5-methoxybenzoate <=> S-adenosyl-L-methionine + 3-all-trans-hexaprenyl-4,5-dihydroxybenzoate  (intracellular)
   Genes: COQ3

11. R04983, EC 2.1.1.201
   H(+) + S-adenosyl-L-homocysteine + 2-Hexaprenyl-3-methyl-6-methoxy-1,4-benzoquinone <=> S-adenosyl-L-methionine + 2-hexaprenyl-6-methoxy-1,4-benzoquinone  (intracellular)
   Genes: COQ5

12. R08781, EC 2.1.1.114, 2.1.1.64
   S-adenosyl-L-homocysteine + Ubiquinone <=> S-adenosyl-L-methionine + 2-Polyprenyl-3-methyl-5-hydroxy-6-methoxy-1,4-benzoquinone  (intracellular)
   Genes: COQ3

13. S-adenosyl-L-methionine:2-hexaprenyl-3-methyl-5-hydroxy-6-methoxy-1,4-benzoquinone 3-O-methyltransferase, EC 2.1.1.114
   Ubiquinone-6 + S-adenosyl-L-homocysteine <=> S-adenosyl-L-methionine + 2-Hexaprenyl-3-methyl-5-hydroxy-6-methoxy-1,4-benzoquinone  (intracellular)
   Genes: COQ3

14. R04984, EC 1.14.13.-
   H(+) + H2O + NADP(+) + 2-Hexaprenyl-3-methyl-5-hydroxy-6-methoxy-1,4-benzoquinone <=> H(+) + dioxygen + NADPH + 2-Hexaprenyl-3-methyl-6-methoxy-1,4-benzoquinone  (intracellular)
   Genes: DEHA2E15114g

15. S-adenosyl-L-methionine:2-nonaprenyl-3-methyl-5-hydroxy-6-methoxy-1,4-benzoquinone 3-O-methyltransferase, EC 2.1.1.64
   H(+) + S-adenosyl-L-homocysteine + Ubiquinone-9 <=> S-adenosyl-L-methionine + 3-demethylubiquinone-9  (intracellular)
   Genes: COQ3

16. Polyisopentenylpyrolinate:4-hydroxybenzoate nonaprenyltransferase, EC 2.5.1.-, 2.5.1.39
   H(+) + diphosphate(3-) + 4-Hydroxy-3-polyprenylbenzoate <=> 4-hydroxybenzoate + all-trans-Polyprenyl diphosphate  (intracellular)
   Genes: DEHA2A13794g

17. R05616, EC 2.5.1.-, 2.5.1.39
   all-trans-Hexaprenyl diphosphate + 4-hydroxybenzoate <=> diphosphate(3-) + 3-hexaprenyl-4-hydroxybenzoate  (intracellular)
   Genes: DEHA2A13794g

18. solanesyl-diphosphate:4-hydroxybenzoate nonaprenyltransferase, EC 2.5.1.39
   H(+) + diphosphate(3-) + nonaprenyl-4-hydroxybenzoate <=> 4-hydroxybenzoate + Solanesyl diphosphate  (intracellular)
   Genes: DEHA2A13794g

Subsystem: Ubiquinone and other terpenoid-quinone biosynthesis